Organism: Litorilituus lipolyticus. Proteins placed by automatic annotation (unreviewed entries).

Other members. Genes: lspA (EPA86_00485, A0A502L8M3)

Pathway: lipoprotein biosynthesis (signal peptide cleavage) (protein modification) in Litorilituus lipolyticus.
